acyl-[acyl-carrier protein] thioesterase pathway

Organism: Prunus avium
Source: SweetcherryCyc enzyme list, placed on PMN pathways by enzyme name (computationally predicted pathway/genome database)

Steps:
1. an acyl-[acyl-carrier protein] + H2O => a fatty acid + a soluble [acyl-carrier protein] + H+ (EC 3.1.2.14; RXN-7902)
   enzyme: acyl-[acp] thioesterase, encoded by PAV_SC0001051.1_G220.1.MK, PAV_SC0002156.1_G180.1.MK

Genes (2): PAV_SC0001051.1_G220.1.MK, FATB

Identifier: PWY-5142
Synonyms: acyl-ACP thioesterase pathway; acyl-[acp] thioesterase pathway
Pathway class: Fatty Acid and Lipid Biosynthesis
Linked pathways: a fatty acid -> long-chain fatty acid activation
Evidence in the reference record: computational

Summary (from the reference record of this pathway):
Acyl-ACP thioesterase releases free fatty acids from Acyl-ACPs, synthesized from de novo fatty acid biosynthesis (see fatty acid elongation -- saturated). The reaction terminates fatty acid biosynthesis. In plants, fatty acid biosynthesis occurs in the plastid and thus requires plastid-localized acyl-ACP thioesterases. The main products of acyl-ACP thioesterase are oleate (C18:0) and to a lesser extent palmitate (C16:0) in the vegetative tissues of all plants. The released free fatty acids are re-esterified to coenzyme A in the plastid envelope and exported out of plastid. There are two isoforms of acyl-ACP thioesterase, FatA and FatB. Substrate specificity of these isoforms determines the chain length and level of saturated fatty acids in plants. The highest activity of FatA is with C18:1-ACP. FatA has very low activities towards other acyl-ACPs when compared with C18:1-ACP. FatB has highest activity with C16:0-ACP. It also has significant high activity with C18:1-ACP, followed by C18:0-ACP and C16:1-ACP. Kinetics studies of FatA and FatB indicate that their substrate specificities with different acyl-ACPs came from the Kcat values, rather than from Km. Km values of the two isoforms with different substrates are similar, in the micromolar order. Domain swapping of FatA and FatB indicates the N-terminus of the isoforms determines their substrate specificities[PMID 12061798]. For those plants which predominantly accumulate medium-chain length saturated fatty acids in seeds, they evolved with specialized FatB and/or FatA thioesterases[PMID 11337402]. For example, laurate (12:0) is the predominant seed oil in coconut. Correspondingly, the medium-chain specific acyl-ACP thioesterase activity was detected in coconut seeds.
